Pathway: Arachidonic acid metabolism - Nakaseomyces glabratus
KEGG pathway cgr00590
Organism: Nakaseomyces glabratus (Eukaryotes > Fungi > Ascomycetes > Saccharomycetes)
Genes are placed on KEGG's reference pathway by orthology. The organism may not use every step.
Class: Metabolism > Lipid metabolism

Reactions:
- Phosphatidylcholine <=> Arachidonate. Phosphatidylcholine + H2O <=> 1-Acyl-sn-glycero-3-phosphocholine + Arachidonate (R01317, EC 3.1.1.4). Catalysed by TAG lipase / steryl ester hydrolase / phospholipase A2 / LPA acyltransferase: GVI51_G02233 (2888267), GVI51_K05467 (2890494).
- Leukotriene A4 => Leukotriene B4. Leukotriene A4 + H2O <=> Leukotriene B4 (R03057, EC 3.3.2.6). Catalysed by leukotriene-A4 hydrolase: GVI51_G01287 (2888012).
